Organism: Zea mays
Source: MapMan bin assignment (PLAZA 5.0)

Component (2):
- LOC100272538 (small nuclear ribonucleoprotein-associated protein B)
- LOC100282140 (small nuclear ribonucleoprotein-associated protein B)

Component (3):
- LOC100286216 (small nuclear ribonucleoprotein Sm D1)
- LOC100284787 (uncharacterized LOC100284787)
- LOC100281963 (small nuclear ribonucleoprotein Sm D1)

Component (2):
LOC100193106 LOC100193568

Component (3):
- LOC100284316 (uncharacterized LOC100284316)
- LOC100285722 (uncharacterized LOC100285722)
- LOC103633373 (small nuclear ribonucleoprotein Sm D3-like)

Component (3):
- LOC100282045 (small nuclear ribonucleoprotein E)
- Zm00001eb120030
- Zm00001eb410720

Component (2):
LOC100285502 LOC100284147

Component (2):
Zm00001eb197110, Zm00001eb393010

MapMan bin: RNA processing > pre-mRNA splicing > U1/U2/U4/U5-associated Sm accessory ribonucleoprotein complex
Identifier: 16.2.2
Parent bin: RNA processing > pre-mRNA splicing
Child terms with annotated genes: RNA processing > pre-mRNA splicing > U1/U2/U4/U5-associated Sm accessory ribonucleoprotein complex > component Sm-B (2); RNA processing > pre-mRNA splicing > U1/U2/U4/U5-associated Sm accessory ribonucleoprotein complex > component Sm-D1 (3); RNA processing > pre-mRNA splicing > U1/U2/U4/U5-associated Sm accessory ribonucleoprotein complex > component Sm-D2 (2); RNA processing > pre-mRNA splicing > U1/U2/U4/U5-associated Sm accessory ribonucleoprotein complex > component Sm-D3 (3); RNA processing > pre-mRNA splicing > U1/U2/U4/U5-associated Sm accessory ribonucleoprotein complex > component Sm-E (3); RNA processing > pre-mRNA splicing > U1/U2/U4/U5-associated Sm accessory ribonucleoprotein complex > component Sm-F (2); RNA processing > pre-mRNA splicing > U1/U2/U4/U5-associated Sm accessory ribonucleoprotein complex > component Sm-G (2)
